Pathway: Fatty acid biosynthesis - Caulobacter mirabilis
KEGG pathway cmb00061
Organism: Caulobacter mirabilis (Prokaryotes > Bacteria > Alphaproteobacteria > Caulobacter)
Derived from the reference map by orthology, which does not show that the pathway is active here.
Class: Metabolism > Lipid metabolism

## Fatty acid biosynthesis, elongation (module M00083, complete in this genome)
(1) Acetyl-[acyl-carrier protein] + Malonyl-[acyl-carrier protein] => Acetoacetyl-[acp]. Acetyl-[acyl-carrier protein] + Malonyl-[acyl-carrier protein] <=> Acetoacetyl-[acp] + CO2 + Acyl-carrier protein (R04355, EC 2.3.1.179, 2.3.1.41). Catalysed by 3-oxoacyl-[acyl-carrier-protein] synthase I: CSW64_20855; 3-oxoacyl-[acyl-carrier-protein] synthase II: fabF (CSW64_12900).
(2) Acetoacetyl-[acp] <=> (3R)-3-Hydroxybutanoyl-[acyl-carrier protein]. (3R)-3-Hydroxybutanoyl-[acyl-carrier protein] + NADP+ <=> Acetoacetyl-[acp] + NADPH + H+ (R04533, EC 1.1.1.100). Catalysed by 3-oxoacyl-[acyl-carrier protein] reductase: fabG (CSW64_12910), CSW64_10905, CSW64_00150, CSW64_19795, CSW64_18625.
(3) (3R)-3-Hydroxybutanoyl-[acyl-carrier protein] <=> But-2-enoyl-[acyl-carrier protein]. (3R)-3-Hydroxybutanoyl-[acyl-carrier protein] <=> But-2-enoyl-[acyl-carrier protein] + H2O (R04428, EC 4.2.1.59). Catalysed by 3-hydroxyacyl-[acyl-carrier protein] dehydratase / trans-2-decenoyl-[acyl-carrier protein] isomerase: CSW64_20850; 3-hydroxyacyl-[acyl-carrier-protein] dehydratase: fabZ (CSW64_10700).
(4) But-2-enoyl-[acyl-carrier protein] <=> Butyryl-[acp]. Butyryl-[acp] + NAD+ <=> But-2-enoyl-[acyl-carrier protein] + NADH + H+ (R04429, EC 1.3.1.9). Catalysed by enoyl-[acyl-carrier protein] reductase I: CSW64_20865; enoyl-[acyl-carrier protein] reductase II: CSW64_18610, CSW64_14415. Alternatively: Butyryl-[acp] + NADP+ <=> But-2-enoyl-[acyl-carrier protein] + NADPH + H+ (R04430, EC 1.3.1.10). Catalysed by enoyl-[acyl-carrier protein] reductase I: CSW64_20865.
(5) Butyryl-[acp] + Malonyl-[acyl-carrier protein] => 3-Oxohexanoyl-[acp]. Butyryl-[acp] + Malonyl-[acyl-carrier protein] <=> 3-Oxohexanoyl-[acp] + CO2 + Acyl-carrier protein (R04952, EC 2.3.1.179, 2.3.1.41). Catalysed by 3-oxoacyl-[acyl-carrier-protein] synthase I: CSW64_20855; 3-oxoacyl-[acyl-carrier-protein] synthase II: fabF.
(6) 3-Oxohexanoyl-[acp] <=> (3R)-3-Hydroxyhexanoyl-[acyl-carrier protein]. (3R)-3-Hydroxyhexanoyl-[acyl-carrier protein] + NADP+ <=> 3-Oxohexanoyl-[acp] + NADPH + H+ (R04953, EC 1.1.1.100). Catalysed by 3-oxoacyl-[acyl-carrier protein] reductase: fabG, CSW64_10905, CSW64_00150, CSW64_19795, CSW64_18625.
(7) (3R)-3-Hydroxyhexanoyl-[acyl-carrier protein] <=> trans-Hex-2-enoyl-[acp]. (3R)-3-Hydroxyhexanoyl-[acyl-carrier protein] <=> trans-Hex-2-enoyl-[acp] + H2O (R04954, EC 4.2.1.59). Catalysed by 3-hydroxyacyl-[acyl-carrier protein] dehydratase / trans-2-decenoyl-[acyl-carrier protein] isomerase: CSW64_20850; 3-hydroxyacyl-[acyl-carrier-protein] dehydratase: fabZ.
(8) trans-Hex-2-enoyl-[acp] <=> Hexanoyl-[acp]. Hexanoyl-[acp] + NAD+ <=> trans-Hex-2-enoyl-[acp] + NADH + H+ (R04955, EC 1.3.1.9). Catalysed by enoyl-[acyl-carrier protein] reductase I: CSW64_20865; enoyl-[acyl-carrier protein] reductase II: CSW64_18610, CSW64_14415. Alternatively: Hexanoyl-[acp] + NADP+ <=> trans-Hex-2-enoyl-[acp] + NADPH + H+ (R04956, EC 1.3.1.10). Catalysed by enoyl-[acyl-carrier protein] reductase I: CSW64_20865.
(9) Hexanoyl-[acp] + Malonyl-[acyl-carrier protein] => 3-Oxooctanoyl-[acp]. Hexanoyl-[acp] + Malonyl-[acyl-carrier protein] <=> 3-Oxooctanoyl-[acp] + CO2 + Acyl-carrier protein (R04957, EC 2.3.1.179, 2.3.1.41). Catalysed by 3-oxoacyl-[acyl-carrier-protein] synthase I: CSW64_20855; 3-oxoacyl-[acyl-carrier-protein] synthase II: fabF.
(10) 3-Oxooctanoyl-[acp] <=> (3R)-3-Hydroxyoctanoyl-[acyl-carrier protein]. (3R)-3-Hydroxyoctanoyl-[acyl-carrier protein] + NADP+ <=> 3-Oxooctanoyl-[acp] + NADPH + H+ (R04536, EC 1.1.1.100). Catalysed by 3-oxoacyl-[acyl-carrier protein] reductase: fabG, CSW64_10905, CSW64_00150, CSW64_19795, CSW64_18625.
(11) (3R)-3-Hydroxyoctanoyl-[acyl-carrier protein] <=> trans-Oct-2-enoyl-[acp]. (3R)-3-Hydroxyoctanoyl-[acyl-carrier protein] <=> trans-Oct-2-enoyl-[acp] + H2O (R04537, EC 4.2.1.59). Catalysed by 3-hydroxyacyl-[acyl-carrier protein] dehydratase / trans-2-decenoyl-[acyl-carrier protein] isomerase: CSW64_20850; 3-hydroxyacyl-[acyl-carrier-protein] dehydratase: fabZ.
(12) trans-Oct-2-enoyl-[acp] <=> Octanoyl-[acp]. Octanoyl-[acp] + NAD+ <=> trans-Oct-2-enoyl-[acp] + NADH + H+ (R04958, EC 1.3.1.9). Catalysed by enoyl-[acyl-carrier protein] reductase I: CSW64_20865; enoyl-[acyl-carrier protein] reductase II: CSW64_18610, CSW64_14415. Alternatively: Octanoyl-[acp] + NADP+ <=> trans-Oct-2-enoyl-[acp] + NADPH + H+ (R04959, EC 1.3.1.10). Catalysed by enoyl-[acyl-carrier protein] reductase I: CSW64_20865.
(13) Octanoyl-[acp] + Malonyl-[acyl-carrier protein] => 3-Oxodecanoyl-[acp]. Octanoyl-[acp] + Malonyl-[acyl-carrier protein] <=> 3-Oxodecanoyl-[acp] + CO2 + Acyl-carrier protein (R04960, EC 2.3.1.179, 2.3.1.41). Catalysed by 3-oxoacyl-[acyl-carrier-protein] synthase I: CSW64_20855; 3-oxoacyl-[acyl-carrier-protein] synthase II: fabF.
(14) 3-Oxodecanoyl-[acp] <=> (3R)-3-Hydroxydecanoyl-[acyl-carrier protein]. (3R)-3-Hydroxydecanoyl-[acyl-carrier protein] + NADP+ <=> 3-Oxodecanoyl-[acp] + NADPH (R04534, EC 1.1.1.100). Catalysed by 3-oxoacyl-[acyl-carrier protein] reductase: fabG, CSW64_10905, CSW64_00150, CSW64_19795, CSW64_18625.
(15) (3R)-3-Hydroxydecanoyl-[acyl-carrier protein] <=> trans-Dec-2-enoyl-[acp]. (3R)-3-Hydroxydecanoyl-[acyl-carrier protein] <=> trans-Dec-2-enoyl-[acp] + H2O (R04535, EC 4.2.1.59). Catalysed by 3-hydroxyacyl-[acyl-carrier protein] dehydratase / trans-2-decenoyl-[acyl-carrier protein] isomerase: CSW64_20850; 3-hydroxyacyl-[acyl-carrier-protein] dehydratase: fabZ.
(16) trans-Dec-2-enoyl-[acp] <=> Decanoyl-[acp]. Decanoyl-[acp] + NAD+ <=> trans-Dec-2-enoyl-[acp] + NADH + H+ (R04961, EC 1.3.1.9). Catalysed by enoyl-[acyl-carrier protein] reductase I: CSW64_20865; enoyl-[acyl-carrier protein] reductase II: CSW64_18610, CSW64_14415. Alternatively: Decanoyl-[acp] + NADP+ <=> trans-Dec-2-enoyl-[acp] + NADPH + H+ (R04962, EC 1.3.1.10). Catalysed by enoyl-[acyl-carrier protein] reductase I: CSW64_20865.
(17) Decanoyl-[acp] + Malonyl-[acyl-carrier protein] => 3-Oxododecanoyl-[acp]. Decanoyl-[acp] + Malonyl-[acyl-carrier protein] <=> 3-Oxododecanoyl-[acp] + CO2 + Acyl-carrier protein (R04963, EC 2.3.1.179, 2.3.1.41). Catalysed by 3-oxoacyl-[acyl-carrier-protein] synthase I: CSW64_20855; 3-oxoacyl-[acyl-carrier-protein] synthase II: fabF.
(18) 3-Oxododecanoyl-[acp] <=> (3R)-3-Hydroxydodecanoyl-[acyl-carrier protein]. (3R)-3-Hydroxydodecanoyl-[acyl-carrier protein] + NADP+ <=> 3-Oxododecanoyl-[acp] + NADPH + H+ (R04964, EC 1.1.1.100). Catalysed by 3-oxoacyl-[acyl-carrier protein] reductase: fabG, CSW64_10905, CSW64_00150, CSW64_19795, CSW64_18625.
(19) (3R)-3-Hydroxydodecanoyl-[acyl-carrier protein] <=> trans-Dodec-2-enoyl-[acp]. (3R)-3-Hydroxydodecanoyl-[acyl-carrier protein] <=> trans-Dodec-2-enoyl-[acp] + H2O (R04965, EC 4.2.1.59). Catalysed by 3-hydroxyacyl-[acyl-carrier protein] dehydratase / trans-2-decenoyl-[acyl-carrier protein] isomerase: CSW64_20850; 3-hydroxyacyl-[acyl-carrier-protein] dehydratase: fabZ.
(20) trans-Dodec-2-enoyl-[acp] <=> Dodecanoyl-[acyl-carrier protein]. Dodecanoyl-[acyl-carrier protein] + NAD+ <=> trans-Dodec-2-enoyl-[acp] + NADH + H+ (R04724, EC 1.3.1.9). Catalysed by enoyl-[acyl-carrier protein] reductase I: CSW64_20865; enoyl-[acyl-carrier protein] reductase II: CSW64_18610, CSW64_14415. Alternatively: Dodecanoyl-[acyl-carrier protein] + NADP+ <=> trans-Dodec-2-enoyl-[acp] + NADPH + H+ (R04725, EC 1.3.1.10). Catalysed by enoyl-[acyl-carrier protein] reductase I: CSW64_20865.
(21) Dodecanoyl-[acyl-carrier protein] + Malonyl-[acyl-carrier protein] => 3-Oxotetradecanoyl-[acp]. Dodecanoyl-[acyl-carrier protein] + Malonyl-[acyl-carrier protein] <=> 3-Oxotetradecanoyl-[acp] + CO2 + Acyl-carrier protein (R04726, EC 2.3.1.179, 2.3.1.41). Catalysed by 3-oxoacyl-[acyl-carrier-protein] synthase I: CSW64_20855; 3-oxoacyl-[acyl-carrier-protein] synthase II: fabF.
(22) 3-Oxotetradecanoyl-[acp] <=> (3R)-3-Hydroxytetradecanoyl-[acyl-carrier protein]. (3R)-3-Hydroxytetradecanoyl-[acyl-carrier protein] + NADP+ <=> 3-Oxotetradecanoyl-[acp] + NADPH + H+ (R04566, EC 1.1.1.100). Catalysed by 3-oxoacyl-[acyl-carrier protein] reductase: fabG, CSW64_10905, CSW64_00150, CSW64_19795, CSW64_18625.
(23) (3R)-3-Hydroxytetradecanoyl-[acyl-carrier protein] <=> trans-Tetradec-2-enoyl-[acp]. (3R)-3-Hydroxytetradecanoyl-[acyl-carrier protein] <=> trans-Tetradec-2-enoyl-[acp] + H2O (R04568, EC 4.2.1.59). Catalysed by 3-hydroxyacyl-[acyl-carrier protein] dehydratase / trans-2-decenoyl-[acyl-carrier protein] isomerase: CSW64_20850; 3-hydroxyacyl-[acyl-carrier-protein] dehydratase: fabZ.
(24) trans-Tetradec-2-enoyl-[acp] <=> Tetradecanoyl-[acp]. Tetradecanoyl-[acp] + NAD+ <=> trans-Tetradec-2-enoyl-[acp] + NADH + H+ (R04966, EC 1.3.1.9). Catalysed by enoyl-[acyl-carrier protein] reductase I: CSW64_20865; enoyl-[acyl-carrier protein] reductase II: CSW64_18610, CSW64_14415. Alternatively: Tetradecanoyl-[acp] + NADP+ <=> trans-Tetradec-2-enoyl-[acp] + NADPH + H+ (R04967, EC 1.3.1.10). Catalysed by enoyl-[acyl-carrier protein] reductase I: CSW64_20865.
(25) Tetradecanoyl-[acp] + Malonyl-[acyl-carrier protein] => 3-Oxohexadecanoyl-[acp]. Tetradecanoyl-[acp] + Malonyl-[acyl-carrier protein] <=> 3-Oxohexadecanoyl-[acp] + CO2 + Acyl-carrier protein (R04968, EC 2.3.1.179, 2.3.1.41). Catalysed by 3-oxoacyl-[acyl-carrier-protein] synthase I: CSW64_20855; 3-oxoacyl-[acyl-carrier-protein] synthase II: fabF.
(26) 3-Oxohexadecanoyl-[acp] <=> (3R)-3-Hydroxypalmitoyl-[acyl-carrier protein]. (3R)-3-Hydroxypalmitoyl-[acyl-carrier protein] + NADP+ <=> 3-Oxohexadecanoyl-[acp] + NADPH + H+ (R04543, EC 1.1.1.100). Catalysed by 3-oxoacyl-[acyl-carrier protein] reductase: fabG, CSW64_10905, CSW64_00150, CSW64_19795, CSW64_18625.
(27) (3R)-3-Hydroxypalmitoyl-[acyl-carrier protein] <=> trans-Hexadec-2-enoyl-[acp]. (3R)-3-Hydroxypalmitoyl-[acyl-carrier protein] <=> trans-Hexadec-2-enoyl-[acp] + H2O (R04544, EC 4.2.1.59). Catalysed by 3-hydroxyacyl-[acyl-carrier protein] dehydratase / trans-2-decenoyl-[acyl-carrier protein] isomerase: CSW64_20850; 3-hydroxyacyl-[acyl-carrier-protein] dehydratase: fabZ.
(28) trans-Hexadec-2-enoyl-[acp] <=> Hexadecanoyl-[acp]. Hexadecanoyl-[acp] + NAD+ <=> trans-Hexadec-2-enoyl-[acp] + NADH + H+ (R04969, EC 1.3.1.9). Catalysed by enoyl-[acyl-carrier protein] reductase I: CSW64_20865; enoyl-[acyl-carrier protein] reductase II: CSW64_18610, CSW64_14415. Alternatively: Hexadecanoyl-[acp] + NADP+ <=> trans-Hexadec-2-enoyl-[acp] + NADPH + H+ (R04970, EC 1.3.1.10). Catalysed by enoyl-[acyl-carrier protein] reductase I: CSW64_20865.

## Fatty acid biosynthesis, initiation (module M00082, complete in this genome)
(1) Acetyl-CoA <=> Malonyl-CoA. ATP + Acetyl-CoA + HCO3- <=> ADP + Orthophosphate + Malonyl-CoA (R00742, EC 6.4.1.2). Catalysed by acetyl-CoA carboxylase, biotin carboxylase subunit: accC (CSW64_12650); acetyl-CoA carboxylase carboxyl transferase subunit alpha: CSW64_05010; acetyl-CoA carboxylase carboxyl transferase subunit beta: CSW64_21440; acetyl-CoA carboxylase biotin carboxyl carrier protein: accB (CSW64_12645).
(2) Malonyl-CoA => Malonyl-[acyl-carrier protein]. Malonyl-CoA + Acyl-carrier protein <=> CoA + Malonyl-[acyl-carrier protein] (R01626, EC 2.3.1.39). Catalysed by [acyl-carrier-protein] S-malonyltransferase: fabD (CSW64_12915).
(3) From the substrate of step 1: Acetyl-CoA => Acetyl-[acyl-carrier protein]. Reaction R01624. No gene is listed for this step.
(4) Acetyl-[acyl-carrier protein] + Malonyl-[acyl-carrier protein] => Acetoacetyl-[acp]. Reaction R04355 (CSW64_20855, fabF), as in step 1 of module M00083.
  Alternative to steps 3-4: Acetyl-CoA + Malonyl-[acyl-carrier protein] => Acetoacetyl-[acp]. Acetyl-CoA + Malonyl-[acyl-carrier protein] <=> Acetoacetyl-[acp] + CoA + CO2 (R10707, EC 2.3.1.180). Catalysed by 3-oxoacyl-[acyl-carrier-protein] synthase III: CSW64_10355.

## Further reactions
  Hexadecanoic acid => Palmitoyl-CoA. ATP + Hexadecanoic acid + CoA <=> AMP + Palmitoyl-CoA + Diphosphate (R01280, EC 6.2.1.3). Catalysed by long-chain-fatty-acid---CoA ligase: CSW64_04600, CSW64_05295.
  Acyl-[acyl-carrier protein] + Malonyl-[acyl-carrier protein] => 3-Oxoacyl-[acyl-carrier protein]. Acyl-[acyl-carrier protein] + Malonyl-[acyl-carrier protein] <=> 3-Oxoacyl-[acyl-carrier protein] + CO2 + Acyl-carrier protein (R02768, EC 2.3.1.179, 2.3.1.41). Catalysed by 3-oxoacyl-[acyl-carrier-protein] synthase I: CSW64_20855; 3-oxoacyl-[acyl-carrier-protein] synthase II: fabF.
  3-Oxoacyl-[acyl-carrier protein] <=> (3R)-3-Hydroxyacyl-[acyl-carrier protein]. (3R)-3-Hydroxyacyl-[acyl-carrier protein] + NADP+ <=> 3-Oxoacyl-[acyl-carrier protein] + NADPH + H+ (R02767, EC 1.1.1.100). Catalysed by 3-oxoacyl-[acyl-carrier protein] reductase: fabG, CSW64_10905, CSW64_00150, CSW64_19795, CSW64_18625.
  (3R)-3-Hydroxyacyl-[acyl-carrier protein] <=> trans-2,3-Dehydroacyl-[acyl-carrier protein]. (3R)-3-Hydroxyacyl-[acyl-carrier protein] <=> trans-2,3-Dehydroacyl-[acyl-carrier protein] + H2O (R10208, EC 4.2.1.59). Catalysed by 3-hydroxyacyl-[acyl-carrier protein] dehydratase / trans-2-decenoyl-[acyl-carrier protein] isomerase: CSW64_20850; 3-hydroxyacyl-[acyl-carrier-protein] dehydratase: fabZ.
  trans-2,3-Dehydroacyl-[acyl-carrier protein] <=> Acyl-[acyl-carrier protein]. Acyl-[acyl-carrier protein] + NAD+ <=> trans-2,3-Dehydroacyl-[acyl-carrier protein] + NADH + H+ (R01403, EC 1.3.1.9). Catalysed by enoyl-[acyl-carrier protein] reductase I: CSW64_20865; enoyl-[acyl-carrier protein] reductase II: CSW64_18610, CSW64_14415.
  trans-2,3-Dehydroacyl-[acyl-carrier protein] <=> Acyl-[acyl-carrier protein]. Acyl-[acyl-carrier protein] + NADP+ <=> trans-2,3-Dehydroacyl-[acyl-carrier protein] + NADPH + H+ (R01404, EC 1.3.1.10). Catalysed by enoyl-[acyl-carrier protein] reductase I: CSW64_20865.
  Hexadecanoyl-[acp] + Malonyl-[acyl-carrier protein] => 3-Oxostearoyl-[acp]. Hexadecanoyl-[acp] + Malonyl-[acyl-carrier protein] <=> 3-Oxostearoyl-[acp] + Acyl-carrier protein + CO2 (R07762, EC 2.3.1.179, 2.3.1.41). Catalysed by 3-oxoacyl-[acyl-carrier-protein] synthase I: CSW64_20855; 3-oxoacyl-[acyl-carrier-protein] synthase II: fabF.
  3-Oxostearoyl-[acp] <=> (3R)-3-Hydroxyoctadecanoyl-[acyl-carrier protein]. 3-Oxostearoyl-[acp] + NADPH + H+ <=> (3R)-3-Hydroxyoctadecanoyl-[acyl-carrier protein] + NADP+ (R07763, EC 1.1.1.100). Catalysed by 3-oxoacyl-[acyl-carrier protein] reductase: fabG, CSW64_10905, CSW64_00150, CSW64_19795, CSW64_18625.
  (3R)-3-Hydroxyoctadecanoyl-[acyl-carrier protein] <=> (2E)-Octadecenoyl-[acp]. (3R)-3-Hydroxyoctadecanoyl-[acyl-carrier protein] <=> (2E)-Octadecenoyl-[acp] + H2O (R07764, EC 2.3.1.-, 4.2.1.-). Catalysed by 3-hydroxyacyl-[acyl-carrier-protein] dehydratase: fabZ.
  (2E)-Octadecenoyl-[acp] <=> Octadecanoyl-[acyl-carrier protein]. (2E)-Octadecenoyl-[acp] + NADH + H+ <=> Octadecanoyl-[acyl-carrier protein] + NAD+ (R07765, EC 1.3.1.9). Catalysed by enoyl-[acyl-carrier protein] reductase I: CSW64_20865; enoyl-[acyl-carrier protein] reductase II: CSW64_18610, CSW64_14415.
  trans-Dec-2-enoyl-[acp] <=> cis-Dec-3-enoyl-[acp] (R07639, EC 5.3.3.14). Catalysed by 3-hydroxyacyl-[acyl-carrier protein] dehydratase / trans-2-decenoyl-[acyl-carrier protein] isomerase: CSW64_20850.
  Long-chain fatty acid => Long-chain acyl-CoA. ATP + Long-chain fatty acid + CoA <=> AMP + Diphosphate + Long-chain acyl-CoA (R00390, EC 6.2.1.3). Catalysed by long-chain-fatty-acid---CoA ligase: CSW64_04600, CSW64_05295.

## Other genes on the map
  CSW64_12905: acyl carrier protein [K02078]

## Modules complete in this genome
  beta-Oxidation, acyl-CoA synthesis (M00086)
  Fatty acid biosynthesis, initiation (M00082)
  Fatty acid biosynthesis, elongation (M00083)
